CTP biosynthesis via de novo pathway in Mycobacterium heidelbergense

Class: Pyrimidine metabolism. Proteins placed by automatic annotation (unreviewed entries).

Sub-pathway: UDP from UMP (UMPK route)
Step 1 of 1: UMP kinase (EC 2.7.4.22). Genes: pyrH (BST25_04880, A0A1X0DU91)
  UMP + ATP = UDP + ADP [RHEA:24400]

Sub-pathway: CTP from UDP
Step 2 of 2: CTP synthase (glutamine hydrolyzing) (EC 6.3.4.2). Genes: pyrG (BST25_19430, A0A1X0DD91)
  UTP + L-glutamine + ATP + H2O = CTP + L-glutamate + ADP + phosphate + 2 H(+) [RHEA:26426]
  L-glutamine + H2O = L-glutamate + NH4(+) [RHEA:15889]
  UTP + NH4(+) + ATP = CTP + ADP + phosphate + 2 H(+) [RHEA:16597]
